MapMan bin: Coenzyme metabolism > biotin biosynthesis > bifunctional diaminopelargonic acid (DAPA) aminotransferase and dethiobiotin synthetase
Species: Eucalyptus grandis
Database: MapMan bin assignment (PLAZA 5.0)
Identifier: 7.6.2
Parent bin: Coenzyme metabolism > biotin biosynthesis

Genes assigned to this bin (1):
- LOC104435978 (bifunctional dethiobiotin synthetase/7,8-diamino-pelargonic acid aminotransferase, mitochondrial)
